Organism: Ditibartonella choladocola. Proteins placed by automatic annotation (unreviewed entries).

Sub-pathway: glycine from L-serine
Step 1 of 1: glycine hydroxymethyltransferase (EC 2.1.2.1). Genes: glyA (BBC0122_010290, A0A1U9MHM3)
  (6R)-5,10-methylene-5,6,7,8-tetrahydrofolate + glycine + H2O = (6S)-5,6,7,8-tetrahydrofolate + L-serine [RHEA:15481]

Pathway: glycine biosynthesis (amino-acid biosynthesis) in Ditibartonella choladocola.
